Pathway: Folate transport and metabolism - Ciona intestinalis (yellow sea squirt)
KEGG pathway cin04981
Organism: Ciona intestinalis (yellow sea squirt) (Eukaryotes > Animals > other Chordates > Tunicates)
Projected from a reference pathway through KEGG orthologs, so not all of it need apply to this organism.
Class: Organismal Systems > Digestive system

[Genes]
* 100182410: dihydrofolate reductase-like [K00287; EC 1.5.1.3]
* 100187224: proteasome assembly chaperone 1-like [K00287; EC 1.5.1.3]
* 100185664: C-1-tetrahydrofolate synthase, cytoplasmic-like [K00288; EC 1.5.1.5, 3.5.4.9, 6.3.4.3]
* 100180493: betaine--homocysteine S-methyltransferase 1-like [K00544; EC 2.1.1.5]
* 100181849: betaine--homocysteine S-methyltransferase 1-like isoform X1 [K00544; EC 2.1.1.5]
* 100182838: betaine--homocysteine S-methyltransferase 1-like [K00544; EC 2.1.1.5]
* 113474336: betaine--homocysteine S-methyltransferase 1-like [K00544; EC 2.1.1.5]
* 100176817: homocysteine S-methyltransferase 1-like [K00547; EC 2.1.1.10]
* 100179361: methionine synthase [K00548; EC 2.1.1.13]
* 100182815: thymidylate synthase-like [K00560; EC 2.1.1.45]
* 100176513: serine hydroxymethyltransferase, mitochondrial [K00600; EC 2.1.2.1]
* 100187164: serine hydroxymethyltransferase, cytosolic [K00600; EC 2.1.2.1]
* 100179611: folylpolyglutamate synthase, mitochondrial-like [K01930; EC 6.3.2.17]
* 113474896: folylpolyglutamate synthase, mitochondrial-like [K01930; EC 6.3.2.17]
* 100185468: multidrug resistance-associated protein 1-like [K05665; EC 7.6.2.3]
* 100185933: multidrug resistance-associated protein 1-like [K05665; EC 7.6.2.3]
* 100179917: multidrug resistance-associated protein 5 [K05668]
* 100182586: ATP-binding cassette, subfamily C (CFTR/MRP), member 4 [K05673]
* 100177585: ATP-binding cassette sub-family G member 2-like isoform X1 [K05681]
* 100180568: ATP-binding cassette sub-family G member 2 [K05681]
* 100178291: folate receptor gamma [K13649]
* 100183675: folate receptor gamma-like [K13649]
* 100186021: uncharacterized protein LOC100186021 [K13649]
* 104265688: riboflavin-binding protein-like [K13649]
* 100175978: proton-coupled folate transporter [K14613]
* 100181349: proton-coupled folate transporter-like [K14613]
* 100187000: proton-coupled folate transporter-like [K14613]
* 100180174: methylenetetrahydrofolate reductase [K25004; EC 1.5.1.53]
